Organism: Miscanthus sinensis
Source: MapMan bin assignment (PLAZA 5.0)

Genes assigned to this bin (7):
Misin16G081100 Misin16G180600 Misin17G182700 Misin18G259700 Misin18G259900 Misin19G227100 Misin19G227300

MapMan bin: Protein biosynthesis > ribosome biogenesis > large ribosomal subunit (LSU) > LSU proteome > component RPL30
Identifier: 17.1.2.1.31
Parent bin: Protein biosynthesis > ribosome biogenesis > large ribosomal subunit (LSU) > LSU proteome
